# Spliceosome - Loxodonta africana (African savanna elephant)
KEGG pathway lav03040
Organism: Loxodonta africana (African savanna elephant) (Eukaryotes > Animals > Mammals > Proboscidea)
Genes are placed on KEGG's reference pathway by orthology. The organism may not use every step.
Class: Genetic Information Processing > Transcription

After transcription, eukaryotic mRNA precursors contain protein-coding exons and noncoding introns. In the following splicing, introns are excised and exons are joined by a macromolecular complex, the spliceosome. The standard spliceosome is made up of five small nuclear ribonucleoproteins (snRNPs), U1, U2, U4, U5, and U6 snRNPs, and several spliceosome-associated proteins (SAPs). Spliceosomes are not a simple stable complex, but a dynamic family of particles that assemble on the mRNA precursor and help fold it into a conformation that allows transesterification to proceed. Various spliceosome forms (e.g. A-, B- and C-complexes) have been identified.

## Genes
HSPA6 (100656420): LOW QUALITY PROTEIN: heat shock 70 kDa protein 6 [K03283]
HSPA8 (100663257): heat shock cognate 71 kDa protein [K03283]
HSPA1A (100669335): heat shock 70 kDa protein 1A [K03283]
100669618: heat shock 70 kDa protein 1-like [K03283]
104847136: heat shock 70 kDa protein 1-like [K03283]
SNW1 (100657629): SNW domain-containing protein 1 [K06063]
100659162: peptidyl-prolyl cis-trans isomerase E isoform X1 [K09564; EC 5.2.1.8]
PPIH (100665055): peptidyl-prolyl cis-trans isomerase H [K09567; EC 5.2.1.8]
PRPF19 (100660330): pre-mRNA-processing factor 19 [K10599; EC 2.3.2.27]
SNRPB (100670616): small nuclear ribonucleoprotein-associated proteins B and B' [K11086]
SNRPD1 (100665200): small nuclear ribonucleoprotein Sm D1 [K11087]
111750687: small nuclear ribonucleoprotein Sm D1-like [K11087]
SNRPD3 (100662794): small nuclear ribonucleoprotein Sm D3 [K11088]
SNRPA (100675523): U1 small nuclear ribonucleoprotein A [K11091]
SNRPA1 (100672728): U2 small nuclear ribonucleoprotein A' [K11092]
SNRNP70 (100659515): U1 small nuclear ribonucleoprotein 70kDa [K11093]
SNRPB2 (100662110): U2 small nuclear ribonucleoprotein B'' [K11094]
SNRPC (100657583): U1 small nuclear ribonucleoprotein C [K11095]
SNRPD2 (100671545): small nuclear ribonucleoprotein Sm D2 [K11096]
SNRPE (100657355): small nuclear ribonucleoprotein E isoform X1 [K11097]
111749643: small nuclear ribonucleoprotein E-like [K11097]
SNRPF (100662636): small nuclear ribonucleoprotein F [K11098]
SNRPG (100674732): small nuclear ribonucleoprotein G isoform X1 [K11099]
SART1 (100658520): U4/U6.U5 tri-snRNP-associated protein 1 [K11984]
LSM2 (100659774): U6 snRNA-associated Sm-like protein LSm2 [K12621]
LSM3 (100676033): U6 snRNA-associated Sm-like protein LSm3 [K12622]
LSM4 (100671008): U6 snRNA-associated Sm-like protein LSm4 [K12623]
LSM5 (100672599): U6 snRNA-associated Sm-like protein LSm5 [K12624]
LSM6 (100663536): U6 snRNA-associated Sm-like protein LSm6 [K12625]
LSM7 (100658536): U6 snRNA-associated Sm-like protein LSm7 [K12626]
LSM8 (100657618): U6 snRNA-associated Sm-like protein LSm8 [K12627]
PRPF4 (100659522): U4/U6 small nuclear ribonucleoprotein PRP4 [K12662]
PPIL1 (100670851): peptidyl-prolyl cis-trans isomerase-like 1 [K12733; EC 5.2.1.8]
100660090: heterogeneous nuclear ribonucleoprotein A1/A3 [K12741]
HNRNPA1 (100675907): heterogeneous nuclear ribonucleoprotein A1/A3 [K12741]
HNRNPA3 (100676679): heterogeneous nuclear ribonucleoprotein A1/A3 [K12741]
DDX46 (100666033): ATP-dependent RNA helicase DDX46/PRP5 [K12811; EC 5.6.2.7]
DDX39B (100663194): ATP-dependent RNA helicase UAP56/SUB2 [K12812; EC 5.6.2.7]
DHX16 (100664701): pre-mRNA-splicing factor ATP-dependent RNA helicase DHX16 [K12813; EC 5.6.2.6]
DHX38 (100664108): pre-mRNA-splicing factor ATP-dependent RNA helicase DHX38/PRP16 [K12815; EC 5.6.2.6]
CDC40 (100654271): pre-mRNA-processing factor 17 [K12816]
PRPF18 (100675941): pre-mRNA-splicing factor 18 [K12817]
DHX8 (100674736): ATP-dependent RNA helicase DHX8/PRP22 [K12818; EC 5.6.2.6]
SLU7 (100658356): pre-mRNA-processing factor SLU7 [K12819]
DHX15 (100655268): pre-mRNA-splicing factor ATP-dependent RNA helicase DHX15 [K12820; EC 5.6.2.6]
PRPF40A (100656089): pre-mRNA-processing factor 40 [K12821]
PRPF40B (100672585): pre-mRNA-processing factor 40 [K12821]
RBM25 (100666818): RNA-binding protein 25 [K12822]
DDX5 (100668198): probable ATP-dependent RNA helicase DDX5 [K12823; EC 5.6.2.7]
TCERG1 (100665936): transcription elongation regulator 1 [K12824]
SF3A1 (100658613): splicing factor 3A subunit 1 [K12825]
SF3A2 (100659677): splicing factor 3A subunit 2 [K12826]
SF3A3 (100668559): splicing factor 3A subunit 3 [K12827]
SF3B1 (100665858): splicing factor 3B subunit 1 isoform X1 [K12828]
SF3B2 (100657391): splicing factor 3B subunit 2 [K12829]
SF3B3 (100669212): splicing factor 3B subunit 3 isoform X2 [K12830]
SF3B4 (100655354): splicing factor 3B subunit 4 [K12831]
SF3B5 (100665079): splicing factor 3B subunit 5 [K12832]
SF3B6 (100673382): pre-mRNA branch site protein p14 [K12833]
PHF5A (100659661): PHD finger-like domain-containing protein 5A [K12834]
DDX42 (100669300): ATP-dependent RNA helicase DDX42 [K12835; EC 5.6.2.7]
U2AF1L4 (100656063): splicing factor U2AF 35 kDa subunit [K12836]
U2AF1 (100671126): splicing factor U2AF 35 kDa subunit [K12836]
U2AF2 (100654007): splicing factor U2AF 65 kDa subunit [K12837]
PUF60 (100667838): poly(U)-binding-splicing factor PUF60 [K12838]
SMNDC1 (100673372): survival of motor neuron-related-splicing factor 30 [K12839]
RBM17 (100658111): splicing factor 45 [K12840]
CHERP (100670054): calcium homeostasis endoplasmic reticulum protein [K12841]
U2SURP (100660411): U2-associated protein SR140 [K12842]
PRPF3 (100677446): U4/U6 small nuclear ribonucleoprotein PRP3 [K12843]
PRPF31 (100672310): U4/U6 small nuclear ribonucleoprotein PRP31 [K12844]
SNU13 (100655775): NHP2-like protein 1 [K12845]
SNRNP27 (100673392): U4/U6.U5 tri-snRNP-associated protein 3 [K12846]
USP39 (100655683): U4/U6.U5 tri-snRNP-associated protein 2 [K12847]
ZMAT2 (100656166): U4/U6.U5 tri-snRNP component SNU23 [K12848]
PRPF38A (100654128): pre-mRNA-splicing factor 38A [K12849]
PRPF38B (100663513): pre-mRNA-splicing factor 38B [K12850]
EFTUD2 (100659928): 116 kDa U5 small nuclear ribonucleoprotein component [K12852]
SNRNP200 (100657402): pre-mRNA-splicing helicase BRR2 [K12854; EC 5.6.2.6]
PRPF6 (100663375): pre-mRNA-processing factor 6 [K12855]
PRPF8 (100660127): pre-mRNA-processing factor 8 [K12856]
SNRNP40 (100662588): Prp8 binding protein [K12857]
DDX23 (100654666): ATP-dependent RNA helicase DDX23/PRP28 [K12858; EC 5.6.2.7]
TXNL4A (100665770): U5 snRNP protein, DIM1 family [K12859]
CDC5L (100655220): pre-mRNA-splicing factor CDC5/CEF1 [K12860]
BCAS2 (100658485): pre-mRNA-splicing factor SPF27 [K12861]
PLRG1 (100672747): pleiotropic regulator 1 [K12862]
CWC15 (100656517): protein CWC15 [K12863]
CTNNBL1 (100673583): beta-catenin-like protein 1 [K12864]
PQBP1 (100666288): polyglutamine-binding protein 1 [K12865]
WBP11 (100676676): WW domain-binding protein 11 [K12866]
XAB2 (100670380): pre-mRNA-splicing factor SYF1 [K12867]
SYF2 (100668931): pre-mRNA-splicing factor SYF2 [K12868]
CRNKL1 (100676613): crooked neck-like protein 1 isoform X1 [K12869]
ISY1 (100673282): pre-mRNA-splicing factor ISY1 [K12870]
CCDC12 (100656208): coiled-coil domain-containing protein 12 [K12871]
RBM22 (100673250): pre-mRNA-splicing factor RBM22/SLT11 [K12872]
BUD31 (100661282): bud site selection protein 31 [K12873]
AQR (100664868): intron-binding protein aquarius [K12874]
ACIN1 (100673527): apoptotic chromatin condensation inducer in the nucleus [K12875]
RBM8A (100668875): RNA-binding protein 8A [K12876]
MAGOH (100664942): protein mago nashi homolog [K12877]
THOC1 (100658183): THO complex subunit 1 [K12878]
THOC2 (100658695): THO complex subunit 2 [K12879]
THOC3 (100669336): THO complex subunit 3 [K12880]
ALYREF (100675595): THO complex subunit 4 [K12881]
NCBP1 (100674036): nuclear cap-binding protein subunit 1 [K12882]
NCBP2 (100663616): nuclear cap-binding protein subunit 2 [K12883]
HNRNPC (100657488): heterogeneous nuclear ribonucleoprotein C1/C2 [K12884]
RBMX (100658247): heterogeneous nuclear ribonucleoprotein G [K12885]
100676019: heterogeneous nuclear ribonucleoprotein G [K12885]
HNRNPK (100657236): heterogeneous nuclear ribonucleoprotein K [K12886]
HNRNPM (100675810): heterogeneous nuclear ribonucleoprotein M [K12887]
HNRNPU (100669756): heterogeneous nuclear ribonucleoprotein U [K12888]
SRSF1 (100660791): serine/arginine-rich splicing factor 1 [K12890]
SRSF2 (100655960): serine/arginine-rich splicing factor 2/8 [K12891]
SRSF3 (100671992): serine/arginine-rich splicing factor 3 [K12892]
SRSF6 (100655448): serine/arginine-rich splicing factor 4/5/6 [K12893]
SRSF4 (100661167): serine/arginine-rich splicing factor 4/5/6 [K12893]
SRSF5 (100663406): serine/arginine-rich splicing factor 4/5/6 [K12893]
SRSF7 (100656035): serine/arginine-rich splicing factor 7 [K12896]
TRA2B (100661832): transformer-2 protein homolog beta [K12897]
TRA2A (100677343): transformer-2 protein homolog alpha isoform X1 [K12897]
SRSF10 (100668272): serine\/arginine-rich splicing factor 10 isoform X1 [K12900]
EIF4A3 (100669598): eukaryotic initiation factor 4A-III [K13025; EC 5.6.2.7]
SF1 (100660714): splicing factor 1 [K13095]
FUS (100664019): RNA-binding protein FUS [K13098]
GPKOW (100654348): G patch domain and KOW motifs-containing protein [K13101]
BUD13 (100671122): pre-mRNA-splicing factor CWC26 [K13106]
RBMX2 (100654236): RNA-binding motif protein, X-linked 2 [K13107]
100657530: RNA-binding motif protein, X-linked 2 [K13107]
SNIP1 (100667131): smad nuclear-interacting protein 1 [K13108]
THOC5 (100662044): THO complex subunit 5 [K13174]
THOC6 (100666570): THO complex subunit 6 [K13175]
THOC7 (100677449): THO complex subunit 7 [K13176]
111750223: U1 spliceosomal RNA [K14276]
111750465: U1 spliceosomal RNA [K14276]
111750232: U2 spliceosomal RNA [K14277]
111752872: U5 spliceosomal RNA [K14279]
111748870: U6 spliceosomal RNA [K14280]
111749489: U6 spliceosomal RNA [K14280]
111750004: U6 spliceosomal RNA [K14280]
111750823: U6 spliceosomal RNA [K14280]
111751873: U6 spliceosomal RNA [K14280]
CASC3 (100665336): protein CASC3 [K14323]
SRSF9 (100669988): serine/arginine-rich splicing factor 9 [K21123]
CWC25 (100657656): pre-mRNA-splicing factor CWC25 [K28450]
YJU2 (100671611): splicing factor YJU2 [K28527]
